Starch and sucrose metabolism - Brevibacillus brevis
KEGG pathway bbe00500
Organism: Brevibacillus brevis (Prokaryotes > Bacteria > Bacilli > Brevibacillus)
Derived from the reference map by orthology, which does not show that the pathway is active here.
Class: Metabolism > Carbohydrate metabolism

Reactions
* Amylose <=> Starch (R02110, EC 2.4.1.18). Catalysed by 1,4-alpha-glucan branching enzyme: BBR47_37860.
* D-Glucose 1-phosphate <=> D-Glucose 6-phosphate (R08639, EC 5.4.2.2). Catalysed by phosphoglucomutase: pgcA (BBR47_17570).
* D-Glucose 1-phosphate => CDP-glucose. CTP + D-Glucose 1-phosphate <=> Diphosphate + CDP-glucose (R00956, EC 2.7.7.33). Catalysed by glucose-1-phosphate cytidylyltransferase: ddhA (BBR47_17470).
* D-Glucose => D-Glucose 6-phosphate. ATP + D-Glucose <=> ADP + D-Glucose 6-phosphate (R00299, EC 2.7.1.2). Catalysed by glucokinase: glcK (BBR47_07070), BBR47_17180, BBR47_58090.
* D-Glucose 6-phosphate <=> D-Fructose 6-phosphate (R00771, EC 5.3.1.9). Catalysed by glucose-6-phosphate isomerase: pgi (BBR47_08920); glucose/mannose-6-phosphate isomerase: pgi (BBR47_58110).
* alpha,alpha-Trehalose => alpha,alpha'-Trehalose 6-phosphate. alpha,alpha-Trehalose + Protein N(pi)-phospho-L-histidine <=> alpha,alpha'-Trehalose 6-phosphate + Protein histidine (R02780, EC 2.7.1.201). Catalysed by sugar PTS system EIIA component: BBR47_00410.
* Cellobiose => 6-Phospho-beta-D-glucosyl-(1,4)-D-glucose. Protein N(pi)-phospho-L-histidine + Cellobiose <=> Protein histidine + 6-Phospho-beta-D-glucosyl-(1,4)-D-glucose (R11172, EC 2.7.1.205). Catalysed by cellobiose PTS system EIIA component: BBR47_56640; cellobiose PTS system EIIB component: BBR47_56670; cellobiose PTS system EIIC component: BBR47_56660.
* 6-Phospho-beta-D-glucosyl-(1,4)-D-glucose => D-Glucose 6-phosphate + D-Glucose. 6-Phospho-beta-D-glucosyl-(1,4)-D-glucose + H2O <=> D-Glucose + D-Glucose 6-phosphate (R00839, EC 3.2.1.86). Catalysed by 6-phospho-beta-glucosidase: BBR47_56630.
* Maltose => Maltose 6'-phosphate. Protein N(pi)-phospho-L-histidine + Maltose <=> Protein histidine + Maltose 6'-phosphate (R04111, EC 2.7.1.208). Catalysed by sugar PTS system EIIA component: BBR47_00410.
* D-Fructose => D-Fructose 6-phosphate. ATP + D-Fructose <=> ADP + D-Fructose 6-phosphate (R00760, EC 2.7.1.4). Catalysed by fructokinase: BBR47_46940.
